L-threonine biosynthesis in Leucobacter triazinivorans

Class: Amino-acid biosynthesis. Proteins placed by automatic annotation (unreviewed entries).

Sub-pathway: L-threonine from L-aspartate
Step 1 of 5: aspartate kinase (EC 2.7.2.4). Genes: EVS81_06950 (A0A4V0Z1J2)
  L-aspartate + ATP = 4-phospho-L-aspartate + ADP [RHEA:23776]
Step 2 of 5: aspartate-semialdehyde dehydrogenase (EC 1.2.1.11). Genes: asd (EVS81_06945, A0A4P6KF81)
  L-aspartate 4-semialdehyde + phosphate + NADP(+) = 4-phospho-L-aspartate + NADPH + H(+) [RHEA:24284]
Step 3 of 5: homoserine dehydrogenase (EC 1.1.1.3). Genes: EVS81_04450 (A0A4P6KFG0)
  L-homoserine + NAD(+) = L-aspartate 4-semialdehyde + NADH + H(+) [RHEA:15757]
  L-homoserine + NADP(+) = L-aspartate 4-semialdehyde + NADPH + H(+) [RHEA:15761]
Step 4 of 5: homoserine kinase (EC 2.7.1.39). Genes: thrB (EVS81_04445, A0A4P6KDD2)
  L-homoserine + ATP = O-phospho-L-homoserine + ADP + H(+) [RHEA:13985]
